MapMan bin: Phytohormone action > signalling peptides > NCRP (non-cysteine-rich-peptide) category > DVL/ROT-peptide activity > DVL/RTFL-precursor polypeptide
Species: Erigeron canadensis
Database: MapMan bin assignment (PLAZA 5.0)
Identifier: 11.10.1.6.1
Parent bin: Phytohormone action > signalling peptides > NCRP (non-cysteine-rich-peptide) category > DVL/ROT-peptide activity

Genes assigned to this bin (1):
- ECA238G4842
